One subsystem of EMBL GEMs Planktomarina temperata RCA23, a genome-scale metabolic model of Planktomarina temperata RCA23: 29 reactions and 30 genes.
The model file names no subsystems; reactions are grouped by the subsystem or pathway that their identifiers have in BiGG, VMH, KEGG or MetaCyc, so a group may be only a fragment of its pathway.

1. Acetylornithine deacetylase, EC 3.5.1.16
   N2-Acetyl-L-ornithine + H2O -> Acetate + Ornithine  (cytosol)
   Genes: argE

2. Ornithine carbamoyltransferase, EC 2.1.3.3
   Carbamoyl phosphate + Ornithine <-> L-Citrulline + H+ + Phosphate  (cytosol)
   Genes: WP_044048650.1

3. Argininosuccinate synthase, EC 6.3.4.5
   L-Aspartate + ATP + L-Citrulline -> AMP + N(omega)-(L-Arginino)succinate + H+ + Diphosphate  (cytosol)
   Genes: WP_044051091.1

4. Argininosuccinate lyase, EC 4.3.2.1
   N(omega)-(L-Arginino)succinate <-> L-Arginine + Fumarate  (cytosol)
   Genes: WP_044049025.1

5. L Arginine pyruvate transaminase, EC 2.6.1.84
   L-Arginine + Pyruvate <-> L-Alanine + 2-Oxoarginine  (cytosol)
   Genes: WP_044051420.1

6. Oxoarginine decarboxylase, EC 4.1.1.75
   H+ + 2-Oxoarginine -> CO2 + 4-Guanidinobutanal  (cytosol)
   Genes: WP_081871033.1

7. 4 Guanidinobutanoate, EC 1.2.1.54
   H2O + Nicotinamide adenine dinucleotide + 4-Guanidinobutanal -> 2 H+ + Nicotinamide adenine dinucleotide - reduced + 4 Guanidinobutanoate  (cytosol)
   Genes: WP_044048901.1

8. 4-Guanidinobutanoate amidinohydrolase, EC 3.5.3.7
   H2O + 4 Guanidinobutanoate -> 4-Aminobutanoate + Urea  (cytosol)
   Genes: speB

9. Ornithine cyclodeaminase, EC 4.3.1.12
   Ornithine -> Ammonium + L-Proline  (cytosol)
   Genes: WP_044050581.1 or WP_052376987.1 or WP_081870895.1

10. Proline dehydrogenase, EC 1.5.99.8
   Flavin adenine dinucleotide oxidized + L-Proline -> 1-Pyrroline-5-carboxylate + Flavin adenine dinucleotide reduced + H+  (cytosol)
   Genes: WP_044050582.1

11. 1-pyrroline-5-carboxylate dehydrogenase, EC 1.5.1.12
   1-Pyrroline-5-carboxylate + 2 H2O + Nicotinamide adenine dinucleotide -> L-Glutamate + H+ + Nicotinamide adenine dinucleotide - reduced  (cytosol)
   Genes: WP_044050582.1

12. N-acetylglutamate synthase, EC 2.3.1.1
   Acetyl-CoA + L-Glutamate -> N-Acetyl-L-glutamate + Coenzyme A + H+  (cytosol)
   Genes: WP_044051117.1

13. Acetylglutamate kinase, EC 2.7.2.8
   N-Acetyl-L-glutamate + ATP -> N-Acetyl-L-glutamyl 5-phosphate + ADP  (cytosol)
   Genes: argB

14. N-acetyl-g-glutamyl-phosphate reductase, EC 1.2.1.38
   N-Acetyl-L-glutamate 5-semialdehyde + Nicotinamide adenine dinucleotide phosphate + Phosphate <-> N-Acetyl-L-glutamyl 5-phosphate + H+ + Nicotinamide adenine dinucleotide phosphate - reduced  (cytosol)

15. Acetylornithine transaminase, EC 2.6.1.11
   N2-Acetyl-L-ornithine + 2-Oxoglutarate <-> N-Acetyl-L-glutamate 5-semialdehyde + L-Glutamate  (cytosol)
   Genes: WP_044048649.1

16. N-acetylornithine deacetylase
   N-Acetyl-L-glutamate 5-semialdehyde + H2O -> Acetate + L-Glutamate 5-semialdehyde  (cytosol)
   Genes: argE

17. L-glutamate 5-semialdehyde dehydratase (spontaneous)
   L-Glutamate 5-semialdehyde -> 1-Pyrroline-5-carboxylate + H+ + H2O  (cytosol)
   Genes: none (spontaneous)

18. Pyrroline-5-carboxylate reductase, EC 1.5.1.2
   1-Pyrroline-5-carboxylate + 2 H+ + Nicotinamide adenine dinucleotide phosphate - reduced -> Nicotinamide adenine dinucleotide phosphate + L-Proline  (cytosol)
   Genes: proC

19. Glutamate 5-kinase, EC 2.7.2.11
   ATP + L-Glutamate -> ADP + L-Glutamate 5-phosphate  (cytosol)
   Genes: proB

20. Glutamate-5-semialdehyde dehydrogenase, EC 1.2.1.41
   L-Glutamate 5-phosphate + H+ + Nicotinamide adenine dinucleotide phosphate - reduced -> L-Glutamate 5-semialdehyde + Nicotinamide adenine dinucleotide phosphate + Phosphate  (cytosol)
   Genes: QST88_RS09630

21. Ornithine transaminase, EC 2.6.1.13
   2-Oxoglutarate + Ornithine -> L-Glutamate + L-Glutamate 5-semialdehyde  (cytosol)
   Genes: WP_044048649.1

22. Agmatinase, EC 3.5.3.11
   Agmatine + H2O -> Putrescine + Urea  (cytosol)
   Genes: WP_044050055.1 or speB

23. Putrescine Transaminase, EC 2.6.1.82
   2-Oxoglutarate + Putrescine -> 4-Aminobutanal + L-Glutamate  (cytosol)

24. Aminobutyraldehyde dehydrogenase, EC 1.2.1.3
   4-Aminobutanal + H2O + Nicotinamide adenine dinucleotide -> 4-Aminobutanoate + 2 H+ + Nicotinamide adenine dinucleotide - reduced  (cytosol)
   Genes: WP_044049229.1 or WP_044050800.1

25. Aminopeptidase (pro-gly)
   H2O + L-Prolinylglycine -> Glycine + L-Proline  (cytosol)
   Genes: WP_044049449.1 or WP_044050045.1 or WP_044051203.1

26. Carbamoyl-phosphate synthase (glutamine-hydrolysing), EC 6.3.5.5
   2 ATP + L-Glutamine + H2O + Bicarbonate -> 2 ADP + Carbamoyl phosphate + L-Glutamate + 2 H+ + Phosphate  (cytosol)
   Genes: carB or WP_044048700.1 or (carB and WP_044048700.1)

27. Gamma-hydroxybutyrate dehydrogenase (NADH), EC 1.1.1.61
   H+ + Nicotinamide adenine dinucleotide - reduced + Succinic semialdehyde <-> Gamma-hydroxybutyrate + Nicotinamide adenine dinucleotide  (cytosol)
   Genes: WP_044048727.1

28. Succinate-semialdehyde dehydrogenase (NAD), EC 1.2.1.24
   H2O + Nicotinamide adenine dinucleotide + Succinic semialdehyde -> 2 H+ + Nicotinamide adenine dinucleotide - reduced + Succinate  (cytosol)
   Genes: WP_044048573.1 or WP_044050796.1

29. Succinate-semialdehyde dehydrogenase (NADP), EC 1.2.1.79
   H2O + Nicotinamide adenine dinucleotide phosphate + Succinic semialdehyde -> 2 H+ + Nicotinamide adenine dinucleotide phosphate - reduced + Succinate  (cytosol)
   Genes: WP_044048573.1 or WP_044049229.1 or WP_044050655.1

Subsystem: Arginine and proline metabolism